Organism: Falsochrobactrum ovis. Proteins placed by automatic annotation (unreviewed entries).

Sub-pathway: L-homocysteine from S-adenosyl-L-homocysteine
Step 1 of 1: adenosylhomocysteinase (EC 3.13.2.1). Genes: ahcY (C7374_101179, A0A364JYP6)
  S-adenosyl-L-homocysteine + H2O = L-homocysteine + adenosine [RHEA:21708]

Pathway: L-homocysteine biosynthesis (amino-acid biosynthesis) in Falsochrobactrum ovis.
